Pathway: Amino sugar and nucleotide sugar metabolism - Trifolium pratense (red clover)
KEGG pathway tpra00520
Organism: Trifolium pratense (red clover) (Eukaryotes > Plants > Eudicots > Pea family)
The steps and any description are KEGG's general ones. This genome's genes are matched to them by orthology.
Class: Metabolism > Carbohydrate metabolism

UDP-GlcNAc biosynthesis, eukaryotes, Fru-6P => UDP-GlcNAc (module M00892, complete in this genome):
Step 1: D-Fructose 6-phosphate => D-Glucosamine 6-phosphate. L-Glutamine + D-Fructose 6-phosphate <=> L-Glutamate + D-Glucosamine 6-phosphate (R00768, EC 2.6.1.16). Catalysed by glutamine---fructose-6-phosphate transaminase (isomerizing): 123889225, 123907314.
Step 2: D-Glucosamine 6-phosphate => N-Acetyl-D-glucosamine 6-phosphate. Acetyl-CoA + D-Glucosamine 6-phosphate <=> CoA + N-Acetyl-D-glucosamine 6-phosphate (R02058, EC 2.3.1.4). Catalysed by glucosamine-phosphate N-acetyltransferase: 123890386, 123898139.
Step 3: N-Acetyl-D-glucosamine 6-phosphate <=> N-Acetyl-alpha-D-glucosamine 1-phosphate (R08193, EC 5.4.2.3). Catalysed by phosphoacetylglucosamine mutase: 123906713, 123907662, 123917855.
Step 4: N-Acetyl-alpha-D-glucosamine 1-phosphate => UDP-N-acetyl-alpha-D-glucosamine. UTP + N-Acetyl-alpha-D-glucosamine 1-phosphate <=> Diphosphate + UDP-N-acetyl-alpha-D-glucosamine (R00416, EC 2.7.7.23). Catalysed by UDP-N-acetylglucosamine/UDP-N-acetylgalactosamine diphosphorylase: 123918757.

UDP-Glc biosynthesis, Glc => UDP-Glc (module M00549, complete in this genome):
Step 1: alpha-D-Glucose => alpha-D-Glucose 6-phosphate. ATP + alpha-D-Glucose <=> ADP + alpha-D-Glucose 6-phosphate (R01786, EC 2.7.1.1). Catalysed by hexokinase: 123883794, 123884308, 123885295, 123908065, 123915521, 123921003.
Step 2: alpha-D-Glucose 6-phosphate <=> D-Glucose 1-phosphate. D-Glucose 1-phosphate <=> alpha-D-Glucose 6-phosphate (R00959, EC 5.4.2.2). Catalysed by phosphoglucomutase: 123913015, 123918061.
Step 3: D-Glucose 1-phosphate <=> UDP-glucose. UTP + D-Glucose 1-phosphate <=> Diphosphate + UDP-glucose (R00289, EC 2.7.7.64, 2.7.7.9). Catalysed by UTP--glucose-1-phosphate uridylyltransferase: 123920786, 123893728; UDP-sugar pyrophosphorylase: 123909387.

UDP-Xyl/L-Ara biosynthesis, UDP-Glc => UDP-Xyl => UDP-L-Ala (module M00997, complete in this genome):
Step 1: UDP-glucose => UDP-glucuronate. UDP-glucose + H2O + 2 NAD+ <=> UDP-glucuronate + 2 NADH + 2 H+ (R00286, EC 1.1.1.22). Catalysed by UDPglucose 6-dehydrogenase: 123884571, 123907392, 123908031, 123893303, 123908170.
Step 2: UDP-glucuronate => UDP-D-xylose. UDP-glucuronate <=> UDP-D-xylose + CO2 (R01384, EC 4.1.1.35). Catalysed by UDP-glucuronate decarboxylase: 123882104, 123883717, 123924024, 123897615, 123897703, 123918547; UDP-apiose/xylose synthase: 123920468, 123924064.
Step 3: UDP-D-xylose <=> UDP-L-arabinose. UDP-L-arabinose <=> UDP-D-xylose (R01473, EC 5.1.3.5). Catalysed by UDP-arabinose 4-epimerase: 123894412, 123898088, 123917066.

GDP-Man biosynthesis, Man => GDP-Man (module M01015, complete in this genome):
Step 1: D-Mannose => D-Mannose 6-phosphate. ATP + D-Mannose <=> ADP + D-Mannose 6-phosphate (R01326, EC 2.7.1.1). Catalysed by hexokinase: 123883794, 123884308, 123885295, 123908065, 123915521, 123921003.
Step 2: D-Mannose 6-phosphate <=> D-Mannose 1-phosphate (R01818, EC 5.4.2.8). Catalysed by phosphomannomutase: 123889318, 123892928, 123912916.
Step 3: D-Mannose 1-phosphate <=> GDP-mannose. GTP + D-Mannose 1-phosphate <=> Diphosphate + GDP-mannose (R00885, EC 2.7.7.13). Catalysed by mannose-1-phosphate guanylyltransferase: 123882172, 123906482, 123911279, 123918205.

UDP-L-Ara biosynthesis, L-Ala => UDP-L-Ala (module M00998, complete in this genome):
Step 1: L-Arabinose => beta-L-Arabinose 1-phosphate. ATP + L-Arabinose <=> ADP + beta-L-Arabinose 1-phosphate (R01754, EC 2.7.1.46). Catalysed by L-arabinokinase: 123905617.
Step 2: beta-L-Arabinose 1-phosphate <=> UDP-L-arabinose. UTP + beta-L-Arabinose 1-phosphate <=> Diphosphate + UDP-L-arabinose (R03077, EC 2.7.7.64). Catalysed by UDP-sugar pyrophosphorylase: 123909387.

UDP-GlcA biosynthesis, myo-inositol => GlcA => UDP-GlcA (module M00994, complete in this genome):
Step 1: myo-Inositol => D-Glucuronate. myo-Inositol + Oxygen <=> D-Glucuronate + H2O (R01184, EC 1.13.99.1). Catalysed by inositol oxygenase: 123885424, 123915546.
Step 2: D-Glucuronate => D-Glucuronate 1-phosphate. ATP + D-Glucuronate <=> ADP + D-Glucuronate 1-phosphate (R01476, EC 2.7.1.43). Catalysed by glucuronokinase: 123906664.
Step 3: D-Glucuronate 1-phosphate <=> UDP-glucuronate. UTP + D-Glucuronate 1-phosphate <=> Diphosphate + UDP-glucuronate (R01381, EC 2.7.7.64). Catalysed by UDP-sugar pyrophosphorylase: 123909387.

GDP-L-Fuc biosynthesis, L-Fuc => GDP-L-Fuc (module M01001, complete in this genome):
Step 1: L-Fucose => L-Fucose 1-phosphate. ATP + L-Fucose <=> ADP + L-Fucose 1-phosphate (R03161, EC 2.7.1.52). Catalysed by fucokinase / fucose-1-phosphate guanylyltransferase: 123889547.
Step 2: L-Fucose 1-phosphate <=> GDP-L-fucose. GTP + L-Fucose 1-phosphate <=> Diphosphate + GDP-L-fucose (R01951, EC 2.7.7.30). Catalysed by fucokinase / fucose-1-phosphate guanylyltransferase: 123889547.

Further reactions:
* N-Acetyl-alpha-D-galactosamine 1-phosphate <=> UDP-N-acetyl-D-galactosamine. UTP + N-Acetyl-alpha-D-galactosamine 1-phosphate <=> Diphosphate + UDP-N-acetyl-D-galactosamine (R10183, EC 2.7.7.83). Catalysed by UDP-N-acetylglucosamine/UDP-N-acetylgalactosamine diphosphorylase: 123918757.
* D-Fructose 6-phosphate <=> D-Mannose 6-phosphate. D-Mannose 6-phosphate <=> D-Fructose 6-phosphate (R00772, EC 5.3.1.8). Catalysed by mannose-6-phosphate isomerase: 123890721.
* alpha-D-Galactose 1-phosphate <=> UDP-alpha-D-galactose. UDP-glucose + alpha-D-Galactose 1-phosphate <=> D-Glucose 1-phosphate + UDP-alpha-D-galactose (R00955, EC 2.7.7.12). Catalysed by UDPglucose--hexose-1-phosphate uridylyltransferase: 123884712, 123886996.
* UDP-glucuronate <=> UDP-D-galacturonate (R01385, EC 5.1.3.6). Catalysed by UDP-glucuronate 4-epimerase: 123892052, 123887259, 123920231, 123909898, 123910204, 123905589.
* UDP-glucose <=> UDP-alpha-D-galactose (R00291, EC 5.1.3.2). Catalysed by UDP-glucose 4-epimerase: 123907664, 123910805, 123915635, 123915986.
* Chitin => N-Acetyl-D-glucosamine. Chitin + H2O <=> N-Acetyl-D-glucosamine + Chitin (R01206, EC 3.2.1.14). Catalysed by chitinase: 123889606, 123919627, 123893672, 123893673, 123893675, 123894092, 123894095, 123894096, 123897043, 123897602, 123898696, 123899097, 123915616, 123904693, 123904769, 123904914, 123905046, 123905089; basic endochitinase B: 123895698, 123914312.
* D-Glucosamine => D-Glucosamine 6-phosphate. ATP + D-Glucosamine <=> ADP + D-Glucosamine 6-phosphate (R01961, EC 2.7.1.1). Catalysed by hexokinase: 123883794, 123884308, 123885295, 123908065, 123915521, 123921003.
* Chitin => Chitobiose. Chitin + H2O <=> Chitobiose + Chitin (R02334, EC 3.2.1.14). Catalysed by chitinase: 123889606, 123919627, 123893672, 123893673, 123893675, 123894092, 123894095, 123894096, 123897043, 123897602, 123898696, 123899097, 123915616, 123904693, 123904769, 123904914, 123905046, 123905089; basic endochitinase B: 123895698, 123914312.
* Chitobiose => N-Acetyl-D-glucosamine. Chitobiose + H2O <=> 2 N-Acetyl-D-glucosamine (R00022, EC 3.2.1.52). Catalysed by hexosaminidase: 123891527, 123898212, 123902635.
* alpha-D-Glucose 6-phosphate <=> beta-D-Fructose 6-phosphate (R02740, EC 5.3.1.9). Catalysed by glucose-6-phosphate isomerase: 123906467, 123920093.
* alpha-D-Glucose 6-phosphate <=> D-Fructose 6-phosphate (R13199, EC 5.3.1.9). Catalysed by glucose-6-phosphate isomerase: 123906467, 123920093.
* D-Glucose 1-phosphate <=> ADP-glucose. ATP + D-Glucose 1-phosphate <=> Diphosphate + ADP-glucose (R00948, EC 2.7.7.27). Catalysed by glucose-1-phosphate adenylyltransferase: 123891032, 123919833, 123921057, 123895704, 123911224, 123914005, 123899214, 123903713.
* UDP-glucose => UDP-6-sulfoquinovose. UDP-glucose + Sulfite <=> UDP-6-sulfoquinovose + H2O (R05775, EC 3.13.1.1). Catalysed by UDP-sulfoquinovose synthase: 123889711.
* UDP-glucuronate => UDP-apiose. UDP-glucuronate <=> UDP-apiose + CO2 (R01386). Catalysed by UDP-apiose/xylose synthase: 123920468, 123924064.
* UDP-D-xylose => 1,4-beta-D-Xylan. UDP-D-xylose + 1,4-beta-D-Xylan <=> UDP + 1,4-beta-D-Xylan (R03928, EC 2.4.2.24). Catalysed by 1,4-beta-D-xylan synthase: 123891141.
* 1,4-beta-D-Xylan => D-Xylose. D-Xylose + 1,4-beta-D-Xylan <=> 1,4-beta-D-Xylan + H2O (R01433, EC 3.2.1.37). Catalysed by xylan 1,4-beta-xylosidase: 123881963, 123908010, 123910645, 123915683.
* UDP-L-arabinose <=> UDP-L-arabinofuranose (R09009, EC 5.4.99.30). Catalysed by reversibly glycosylated polypeptide / UDP-arabinopyranose mutase: 123890653, 123907987, 123908661, 123905498.
* Arabinan => L-Arabinose. Arabinan + H2O <=> Arabinan + L-Arabinose (R01762, EC 3.2.1.55). Catalysed by alpha-L-arabinofuranosidase: 123889849, 123891768, 123885617, 123888217, 123888218, 123894716, 123896566, 123896568, 123896596, 123896597.
* GDP-mannose <=> GDP-L-galactose (R00889, EC 5.1.3.18). Catalysed by GDP-D-mannose 3', 5'-epimerase: 123889674, 123903116.
* GDP-mannose <=> GDP-L-gulose (R07672, EC 5.1.3.18). Catalysed by GDP-D-mannose 3', 5'-epimerase: 123889674, 123903116.
* alpha-D-Galactose 1-phosphate <=> UDP-alpha-D-galactose. UTP + alpha-D-Galactose 1-phosphate <=> Diphosphate + UDP-alpha-D-galactose (R00502, EC 2.7.7.64). Catalysed by UDP-sugar pyrophosphorylase: 123909387.
* 1-Phospho-alpha-D-galacturonate => D-Galacturonate. ATP + D-Galacturonate <=> ADP + 1-Phospho-alpha-D-galacturonate (R01980, EC 2.7.1.44). Catalysed by galacturonokinase: 123915570.
* UDP-D-galacturonate => Pectin. n UDP-D-galacturonate <=> n UDP + Pectin (R05191, EC 2.4.1.43). Catalysed by alpha-1,4-galacturonosyltransferase: 123889258, 123889334, 123889412, 123884856, 123885717, 123888794, 123892771, 123892810, 123893088, 123908143, 123908740, 123895273, 123895725, 123910817, 123897422, 123898568.
* GDP-L-fucose <=> GDP-4-dehydro-6-deoxy-D-mannose. GDP-L-fucose + NADP+ <=> GDP-4-dehydro-6-deoxy-D-mannose + NADPH + H+ (R05692, EC 1.1.1.271). Catalysed by GDP-L-fucose synthase: 123890185, 123892597.
* D-Fructose => D-Fructose 6-phosphate. ATP + D-Fructose <=> ADP + D-Fructose 6-phosphate (R00760, EC 2.7.1.1, 2.7.1.4). Catalysed by hexokinase: 123883794, 123884308, 123885295, 123908065, 123915521, 123921003; fructokinase: 123908305, 123894073, 123924311, 123898129, 123916256, 123902607.
* alpha-D-Xylose 1-phosphate <=> UDP-D-xylose. UTP + alpha-D-Xylose 1-phosphate <=> Diphosphate + UDP-D-xylose (R01471, EC 2.7.7.64). Catalysed by UDP-sugar pyrophosphorylase: 123909387.
* N-Acetyl-D-galactosamine => N-Acetyl-alpha-D-galactosamine 1-phosphate. N-Acetyl-D-galactosamine + ATP <=> N-Acetyl-alpha-D-galactosamine 1-phosphate + ADP (R08967, EC 2.7.1.157). Catalysed by N-acetylgalactosamine kinase: 123920338.

Other genes on the map:
* 123888952: NADH--cytochrome b5 reductase 1 [K00326; EC 1.6.2.2]
* 123923106: NADH-cytochrome b5 reductase-like protein [K00326; EC 1.6.2.2]
* 123894497: NADH--cytochrome b5 reductase 1-like [K00326; EC 1.6.2.2]
* 123909978: NADH--cytochrome b5 reductase 1-like [K00326; EC 1.6.2.2]
* 123906697: trifunctional UDP-glucose 4,6-dehydratase/UDP-4-keto-6-deoxy-D-glucose 3,5-epimerase/UDP-4-keto-L-rhamnose-reductase RHM2-like [K12450; EC 4.2.1.76]
* 123894948: trifunctional UDP-glucose 4,6-dehydratase/UDP-4-keto-6-deoxy-D-glucose 3,5-epimerase/UDP-4-keto-L-rhamnose-reductase RHM1 [K12450; EC 4.2.1.76]
* 123898643: trifunctional UDP-glucose 4,6-dehydratase/UDP-4-keto-6-deoxy-D-glucose 3,5-epimerase/UDP-4-keto-L-rhamnose-reductase RHM1-like [K12450; EC 4.2.1.76]
* 123917208: trifunctional UDP-glucose 4,6-dehydratase/UDP-4-keto-6-deoxy-D-glucose 3,5-epimerase/UDP-4-keto-L-rhamnose-reductase RHM1-like isoform X1 [K12450; EC 4.2.1.76]
* 123887275: bifunctional dTDP-4-dehydrorhamnose 3,5-epimerase/dTDP-4-dehydrorhamnose reductase [K12451; EC 5.1.3.-, 1.1.1.-]
* 123907819: GDP-mannose 4,6 dehydratase 1 [K01711; EC 4.2.1.47]

Compounds on the reference map, across all species:
UDP-glucose; D-Glucose; UDP-N-acetyl-alpha-D-glucosamine; UDP-alpha-D-galactose; D-Fructose 6-phosphate; D-Fructose; GDP-mannose; D-Glucose 1-phosphate; CMP-N-acetylneuraminate; N-Acetyl-D-glucosamine; D-Mannose; UDP-glucuronate; D-Xylose; UDP-D-xylose; D-Glucuronate; UDP-N-acetyl-D-galactosamine; D-Arabinose; L-Arabinose; alpha-D-Glucose; N-Acetylneuraminate; D-Mannose 6-phosphate; GDP-L-fucose; D-Glucosamine; D-Galacturonate; D-Glucosamine 6-phosphate; N-Acetyl-D-glucosamine 6-phosphate; GDP-glucose; alpha-D-Galactose 1-phosphate; Chitin; ADP-glucose; CDP-glucose; UDP-D-galacturonate; D-Mannose 1-phosphate; N-Acetyl-D-mannosamine; alpha-D-Glucose 6-phosphate; Pectin; Chitosan; UDP-L-arabinose; GDP-D-mannuronate; alpha-D-Galactose; Ferricytochrome b5; Ferrocytochrome b5; L-Fucose; UDP-N-acetylmuramate; N-Acetyl-D-galactosamine; UDP-N-acetyl-D-mannosamine; CDP-4-dehydro-6-deoxy-D-glucose; GDP-4-dehydro-6-deoxy-D-mannose; UDP-apiose; Chitobiose; CDP-abequose; UDP-L-rhamnose; GDP-L-galactose; 1,4-beta-D-Xylan; Arabinan; N-Acetylmuramate; GDP-6-deoxy-D-talose; L-Fucose 1-phosphate; GDP-6-deoxy-D-mannose; N-Glycoloyl-neuraminate; CDP-3,6-dideoxy-D-glucose; CDP-3,6-dideoxy-D-mannose; CMP-N-glycoloylneuraminate; UDP-alpha-D-galactofuranose; beta-L-Arabinose 1-phosphate; 1-Phospho-alpha-D-galacturonate; UDP-4-dehydro-6-deoxy-D-glucose; N-Acetyl-D-mannosamine 6-phosphate; CDP-4-dehydro-3,6-dideoxy-D-glucose; N-Acetyl-alpha-D-glucosamine 1-phosphate; UDP-N-acetyl-2-amino-2-deoxy-D-glucuronate; UDP-2-acetamido-4-dehydro-2,6-dideoxyglucose; UDP-2-acetamido-4-amino-2,4,6-trideoxy-alpha-D-glucose; UDP-N-acetyl-3-(1-carboxyvinyl)-D-glucosamine; D-Glucuronate 1-phosphate; D-Glucosaminide; alpha-D-Glucosamine 1-phosphate; UDP-N-acetyl-D-mannosaminouronate; N-Acetylneuraminate 9-phosphate; D-Galactosamine 6-phosphate; UDP-6-sulfoquinovose; UDP-N-acetyl-D-galactosaminuronic acid; GDP-L-gulose; UDP-L-Ara4N; UDP-L-Ara4FN; UDP-L-Ara4O; Undecaprenyl phosphate alpha-L-Ara4FN; Undecaprenyl phosphate alpha-L-Ara4N; alpha-D-Arabinopyranose 1-phosphate; N-Acetylmuramic acid 6-phosphate; GDP-D-arabinopyranose; CDP-4-dehydro-3,6-dideoxy-D-glucose epimer; CDP-ascarylose; UDP-4-keto-rhamnose; N-Acetyl-alpha-D-galactosamine 1-phosphate; UDP-L-arabinofuranose; UDP-2,3-diacetamido-2,3-dideoxy-alpha-D-glucuronate; UDP-2,3-diacetamido-2,3-dideoxy-alpha-D-mannuronate; 1,6-Anhydro-N-acetyl-beta-muramate; UDP-2-acetamido-2,6-dideoxy-beta-L-arabino-hexos-4-ulose; UDP-4-amino-4,6-dideoxy-N-acetyl-beta-L-altrosamine; UDP-2,4-bis(acetamido)-2,4,6-trideoxy-beta-L-altropyranose; 2,4-Bis(acetamido)-2,4,6-trideoxy-beta-L-altropyranose; Pseudaminic acid; CMP-pseudaminic acid; UDP-N,N'-diacetylbacillosamine; UDP-2-acetamido-3-amino-2,3-dideoxy-alpha-D-glucuronate; UDP-2-acetamido-2-deoxy-alpha-D-ribo-hex-3-uluronate; N,N'-Diacetyllegionaminate; CMP-N,N'-diacetyllegionaminate; 2,4-Diacetamido-2,4,6-trideoxy-D-mannopyranose; GDP-4-amino-4,6-dideoxy-alpha-D-mannose; GDP-4-acetamido-4,6-dideoxy-alpha-D-mannose; 3-Deoxy-D-glycero-D-galacto-non-2-ulopyranosonate; N-Acetylmuramic acid alpha-1-phosphate; 3-Deoxy-D-glycero-D-galacto-non-2-ulopyranosonate 9-phosphate; CMP-3-deoxy-D-glycero-D-galacto-non-2-ulopyranosonate; alpha-D-Galactosamine 1-phosphate

Modules complete in this genome:
* UDP-Glc biosynthesis, Glc => UDP-Glc (M00549)
* UDP-GlcNAc biosynthesis, eukaryotes, Fru-6P => UDP-GlcNAc (M00892)
* UDP-L-Ara biosynthesis, L-Ala => UDP-L-Ala (M00998)
* UDP-Xyl/L-Ara biosynthesis, UDP-Glc => UDP-Xyl => UDP-L-Ala (M00997)
* UDP-GlcA/GalA biosynthesis, UDP-Glc => UDP-GlcA => UDP-GalA (M00999)
* UDP-GlcA biosynthesis, myo-inositol => GlcA => UDP-GlcA (M00994)
* UDP-GlcNAc biosynthesis, GlcNAc => UDP-GlcNAc (M01003)
* GDP-Man biosynthesis, Man => GDP-Man (M01015)
* GDP-L-Fuc biosynthesis, L-Fuc => GDP-L-Fuc (M01001)
* GDP-Man biosynthesis, Fru-6P => GDP-Man (M01000)

Related pathways:
* Glycolysis / Gluconeogenesis; Pentose and glucuronate interconversions; Fructose and mannose metabolism; Galactose metabolism; Ascorbate and aldarate metabolism; Starch and sucrose metabolism; N-Glycan biosynthesis
